# Taurine and hypotaurine metabolism - Hoyosella subflava
KEGG pathway asd00430
Organism: Hoyosella subflava (Prokaryotes > Bacteria > Actinomycetota > Hoyosella)
Derived from the reference map by orthology, which does not show that the pathway is active here.
Class: Metabolism > Metabolism of other amino acids

Phosphate acetyltransferase-acetate kinase pathway, acetyl-CoA => acetate (module M00579, complete in this genome):
(1) Acetyl-CoA <=> Acetyl phosphate. Acetyl-CoA + Orthophosphate <=> CoA + Acetyl phosphate (R00230, EC 2.3.1.8). Catalysed by phosphate acetyltransferase: AS9A_0530.
(2) Acetyl phosphate <=> Acetate. ATP + Acetate <=> ADP + Acetyl phosphate (R00315, EC 2.7.2.1). Catalysed by acetate kinase: ackA (AS9A_0531).

Further reactions:
  L-Cysteate => Taurine. L-Cysteate <=> Taurine + CO2 (R01682, EC 4.1.1.15). Catalysed by glutamate decarboxylase: AS9A_2484.
  L-Glutamate => 2-Oxoglutarate. L-Glutamate + NAD+ + H2O <=> 2-Oxoglutarate + Ammonia + NADH + H+ (R00243, EC 1.4.1.2). Catalysed by glutamate dehydrogenase: AS9A_1062, gudB (AS9A_3017).
  L-Alanine <=> Pyruvate. L-Alanine + NAD+ + H2O <=> Pyruvate + Ammonia + NADH + H+ (R00396, EC 1.4.1.1). Catalysed by alanine dehydrogenase: AS9A_3228.
  3-Sulfino-L-alanine => Hypotaurine. 3-Sulfino-L-alanine <=> Hypotaurine + CO2 (R02466, EC 4.1.1.15). Catalysed by glutamate decarboxylase: AS9A_2484.

Compounds on the reference map, across all species:
Pyruvate; Acetyl-CoA; L-Glutamate; 2-Oxoglutarate; Acetate; L-Alanine; Acetaldehyde; Sulfite; L-Cysteine; Acetyl phosphate; Taurine; L-Cysteate; Hypotaurine; Sulfoacetaldehyde; 3-Sulfino-L-alanine; Cysteamine; Taurocyamine; N-Phosphotaurocyamine; Taurocholate; 2-Hydroxyethanesulfonate; 5-L-Glutamyl-taurine; Aminoacetaldehyde; Sulfoacetate; Sulfoacetyl-CoA

Modules complete in this genome:
  Phosphate acetyltransferase-acetate kinase pathway, acetyl-CoA => acetate (M00579)

Related pathways:
  Cysteine and methionine metabolism; Cyanoamino acid metabolism; Glutathione metabolism; Pyruvate metabolism; Sulfur metabolism
